4 hydroxyphenylacetate catabolism in Neomegalonema perideroedes DSM 15528
Subsystem of EMBL GEMs Neomegalonema perideroedes DSM 15528, a genome-scale metabolic model of Neomegalonema perideroedes DSM 15528. It holds 5 reactions and 7 genes.
The model file names no subsystems; reactions are grouped by the subsystem or pathway that their identifiers have in BiGG, VMH, KEGG or MetaCyc, so a group may be only a fragment of its pathway.

reaction | equation | compartment | EC | gene rule | PMID
4 hydroxyphenylacetate 3 monooxygenase FADH2 | Flavin adenine dinucleotide reduced + O2 + 4-Hydroxyphenylacetate => Flavin adenine dinucleotide oxidized + H2O + 3-4-Dihydroxyphenylacetate | cytosol | 1.14.14.9 | WP_018634431.1 or WP_018634442.1 | -
3 4 dihydroxyphenylacetate 2 3 dioxygenase | O2 + 3-4-Dihydroxyphenylacetate => H+ + 2-Hydroxy-5-carboxymethylmuconate-Semialdehyde | cytosol | 1.13.11.15 | WP_018631498.1 | -
4 carboxy 2 hydroxymuconate 6 semialdehyde dehydrogenase | H2O + Nicotinamide adenine dinucleotide + 2-Hydroxy-5-carboxymethylmuconate-Semialdehyde => 2 H+ + Nicotinamide adenine dinucleotide - reduced + 5-Carboxymethyl-2-hydroxymuconate | cytosol | 1.2.1.60 | - | -
4 hydroxyphenylacetate 3 monooxygenase nadh | H+ + Nicotinamide adenine dinucleotide - reduced + O2 + 4-Hydroxyphenylacetate => H2O + Nicotinamide adenine dinucleotide + 3-4-Dihydroxyphenylacetate | cytosol | 1.14.14.9 | WP_018634431.1 or WP_018634440.1 or WP_018634442.1 or (WP_018634429.1 and WP_018634431.1) | -
5 carboxy 2 oxohept 3 enedioate decarboxylation | H+ + 5-Carboxy-2-oxohept-3-enedioate => CO2 + 2-Hydroxyhepta-2-4-dienedioate | cytosol | - | WP_018633910.1 or WP_018634184.1 | -